Clusters of the STRING functional association network
Organism: Cavia porcellus

Sin3-type complex, and HDACs deacetylate histones: SAP30, Hdac8, SIN3A, HDAC1, Arid4a, MECP2, H0VQ66_CAVPO, HDAC2, NYNRIN, AIRE, BRMS1, H0W6R4_CAVPO, Cfap184, Ing1, ENSCPOP00000026334, ARID4B, BRMS1L, ENSCPOP00000030875, SIN3B, SUDS3, SAP30L
Sin3-type complex, and SAP30 zinc-finger: SAP30, Hdac8, SIN3A, HDAC1, Arid4a, HDAC2, BRMS1, H0W6R4_CAVPO, Cfap184, Ing1, ARID4B, BRMS1L, ENSCPOP00000030875, SUDS3, SAP30L
Sin3-type complex, and SAP30 zinc-finger: SAP30, SIN3A, HDAC1, Arid4a, HDAC2, ARID4B, BRMS1L, ENSCPOP00000030875, SUDS3, SAP30L
Sin3 complex: SAP30, SIN3A, HDAC1, HDAC2, ENSCPOP00000030875
NuRD complex, and Methyl-CpG binding protein 2/3, C-terminal domain: MTA3, MBD2, Chd4, GATAD2B, MTA2, MTA1, CHD3, MBD3, CHD5, CDK2AP1, GATAD2A
MTA R1 domain, and CHD, N-terminal: Chd4, MTA2, MTA1, CHD3, GATAD2A
HDACs deacetylate histones, and Regulation of cell differentiation involved in embryonic placenta development: RCOR2, RCOR3, HMG20B, RCOR1, HMG20A, GSE1, ZNF217, SNAI1, PHF21A, KDM1A
Negative regulation of protein sumoylation, and Histone H3-di/monomethyl-lysine-4 FAD-dependent demethylase activity: HMG20B, RCOR1, HMG20A, PHF21A, KDM1A
Histone deacetylase class II, eukaryotic-type, and Interchromatin granule: HDAC4, HDAC5, HDAC6, ANKRA2, TARDBP
Histone H4 acetylation, and MOZ/MORF histone acetyltransferase complex: D2HGDH, CFDP1, H2AZ2, KAT8, KAT7, JADE1, EPC1, OGFR, MSL3, BRD1, CCDC170, BRD8, JADE2, EPC2, BRPF1, CCDC91, MSL1, BRPF3, Srcap, KAT6A, ING2, ING4, ZSWIM3, JADE3, DMAP1, ACTR6, ING3, H2AZ1, VPS72, MRGBP, H0WDS6_CAVPO, SAMD13, KAT5, ENSCPOP00000023972, ENSCPOP00000024582, ENSCPOP00000024875, Morf4l2, KAT6B, MEAF6, EP400, MSL2, ZNHIT1, Morf4l1, YEATS4, ING5
Histone H2A acetylation, and MSL complex: CFDP1, H2AZ2, KAT8, EPC1, OGFR, MSL3, CCDC170, BRD8, EPC2, CCDC91, MSL1, Srcap, ING2, ZSWIM3, DMAP1, ACTR6, ING3, H2AZ1, VPS72, MRGBP, H0WDS6_CAVPO, SAMD13, KAT5, ENSCPOP00000023972, ENSCPOP00000024582, ENSCPOP00000024875, Morf4l2, MEAF6, EP400, MSL2, ZNHIT1, Morf4l1, YEATS4
Histone H2A acetylation, and Swr1 complex: CFDP1, H2AZ2, EPC1, OGFR, CCDC170, BRD8, EPC2, Srcap, ING2, DMAP1, ACTR6, ING3, H2AZ1, VPS72, MRGBP, H0WDS6_CAVPO, KAT5, ENSCPOP00000023972, ENSCPOP00000024582, ENSCPOP00000024875, Morf4l2, MEAF6, EP400, ZNHIT1, Morf4l1, YEATS4
Histone H2A acetylation: EPC1, OGFR, BRD8, EPC2, ING2, DMAP1, ING3, MRGBP, KAT5, ENSCPOP00000023972, ENSCPOP00000024582, ENSCPOP00000024875, Morf4l2, MEAF6, EP400, Morf4l1, YEATS4
Histone H2A acetylation: EPC1, BRD8, DMAP1, ING3, MRGBP, KAT5, ENSCPOP00000023972, ENSCPOP00000024875, Morf4l2, MEAF6, EP400, YEATS4
Histone H2A acetylation: EPC1, BRD8, DMAP1, ING3, MRGBP, MEAF6, YEATS4
Swr1 complex, and Vps72/YL1, C-terminal: Srcap, ACTR6, H2AZ1, VPS72, ZNHIT1
MSL complex: KAT8, MSL3, CCDC91, MSL1, MSL2
H3 histone acetyltransferase complex: D2HGDH, KAT7, JADE1, BRD1, BRPF1, BRPF3, KAT6A, ING4, KAT6B, ING5
MOZ/MORF histone acetyltransferase complex: BRPF1, KAT6A, ING4, KAT6B, ING5
Mixed, incl. ISWI-type complex, and Chromodomain-helicase-DNA-binding protein 1-like, C-terminal domain: SMARCA5, CHD8, CHD1, RSF1, C17orf64, RAD54L2, WDSUB1, BAZ1B, BAZ1A, CHD7, ADNP, CHRAC1, BPTF, C17orf49, BAZ2B, ENSCPOP00000030524, DEK
Mixed, incl. WSTF, HB1, Itc1p, MBD9 motif 1, and Chromodomain-helicase-DNA-binding protein 1-like, C-terminal domain: SMARCA5, CHD1, RSF1, C17orf64, BAZ1B, BAZ1A, CHRAC1, BPTF, C17orf49, ENSCPOP00000030524, DEK
ACF complex, and WICH complex: SMARCA5, BAZ1B, BAZ1A, CHRAC1, DEK
Proteasome localization, and NAP-like superfamily: IPO9, SHISA4, NAP1L4, ENSCPOP00000024383, ENSCPOP00000027071
Intermediate filament, rod domain, and Ino80 complex: NFRKB, Krt8, Krt18, RAD54L, ACTR8, KRT1, Krt78, H0VDW1_CAVPO, RUVBL1, KLF8, TOX, H0VI45_CAVPO, KRT7, INO80, ERCC6L, TFPT, ACTR5, Rad54b, INO80E, Ino80b, DDIAS, H0VP65_CAVPO, PPP1R10, ACTRT1, TOX4, Krt222, ZIC2, LOC100731872, H0W6J3_CAVPO, RUVBL2, Tmprss11b, Ercc6l2, KRT5, BEND3, KPRP, KRT77, KRT24, LOC100712633, KRT2, LOC100732091, KRT79, KRT14, LOC100732369, INO80C, KRT19, WBP1, ENSCPOP00000028064, KRT75, KRT28, ENSCPOP00000028528, KRT84, KRT26, ENSCPOP00000028987, Krt6a, ENSCPOP00000029567, KRT4, Krt13, KRT9, KRT3, LOC100715916
Intermediate filament protein, and Ino80 complex: NFRKB, Krt8, Krt18, RAD54L, ACTR8, KRT1, Krt78, H0VDW1_CAVPO, RUVBL1, TOX, H0VI45_CAVPO, KRT7, INO80, TFPT, ACTR5, Rad54b, INO80E, Ino80b, H0VP65_CAVPO, PPP1R10, ACTRT1, TOX4, ZIC2, LOC100731872, RUVBL2, Tmprss11b, Ercc6l2, KRT5, KPRP, KRT77, KRT24, LOC100712633, KRT2, LOC100732091, KRT79, KRT14, LOC100732369, INO80C, KRT19, WBP1, ENSCPOP00000028064, KRT75, KRT28, ENSCPOP00000028528, KRT84, ENSCPOP00000028987, Krt6a, ENSCPOP00000029567, KRT4, Krt13, KRT9, KRT3, LOC100715916
Ino80 complex, and Structural constituent of skin epidermis: NFRKB, RAD54L, ACTR8, KRT1, Krt78, RUVBL1, TOX, H0VI45_CAVPO, INO80, TFPT, ACTR5, Rad54b, INO80E, Ino80b, PPP1R10, ACTRT1, TOX4, ZIC2, LOC100731872, RUVBL2, Ercc6l2, KRT5, KPRP, KRT77, LOC100712633, KRT2, LOC100732091, KRT79, KRT14, LOC100732369, INO80C, WBP1, KRT75, ENSCPOP00000028987, KRT9, LOC100715916
Mixed, incl. Ino80 complex, and PTW/PP1 phosphatase complex: NFRKB, RAD54L, ACTR8, RUVBL1, H0VI45_CAVPO, INO80, TFPT, ACTR5, Rad54b, INO80E, Ino80b, PPP1R10, ACTRT1, TOX4, LOC100731872, RUVBL2, Ercc6l2, LOC100712633, INO80C, WBP1, KRT75, LOC100715916
Ino80 complex, and WW domain-binding protein 1: NFRKB, RAD54L, ACTR8, RUVBL1, H0VI45_CAVPO, INO80, TFPT, ACTR5, Rad54b, INO80E, Ino80b, ACTRT1, LOC100731872, RUVBL2, Ercc6l2, INO80C, WBP1
Mixed, incl. DOCK N-terminus, and ELMO, armadillo-like helical domain: ELMO2, DOCK3, CRK, ELMO3, LPXN, DOCK4, DOCK1, RHOG, RAC2, DOCK5, ELMO1, TGFB1I1, BCAR1, DOCK2, PTK2B, NEDD9
Ino80 complex: NFRKB, ACTR8, RUVBL1, INO80, TFPT, ACTR5, INO80E, Ino80b, RUVBL2, INO80C
RuvB-like, and Vps72/YL1, C-terminal: ACTR8, RUVBL1, ACTR5, RUVBL2, INO80C
ELMO, armadillo-like helical domain, and DOCK N-terminus: ELMO2, ELMO3, DOCK4, DOCK1, RHOG, ELMO1
Structural constituent of skin epidermis, and Keratin filament binding: KRT1, Krt78, KRT5, KPRP, KRT77, KRT2, LOC100732091, KRT79, KRT14, LOC100732369, ENSCPOP00000028987, KRT9
Keratinocyte development, and Keratin type II head: KRT1, KRT77, KRT2, LOC100732091, KRT79, LOC100732369
Response to hydrostatic pressure, and Keratin, type I: Krt8, Krt18, H0VDW1_CAVPO, KRT7, H0VP65_CAVPO, KRT24, KRT19, ENSCPOP00000028064, KRT28, ENSCPOP00000028528, KRT84, Krt6a, ENSCPOP00000029567, KRT4, Krt13
Response to hydrostatic pressure, and Golgi to plasma membrane CFTR protein transport: Krt8, Krt18, H0VDW1_CAVPO, KRT7, H0VP65_CAVPO, KRT24, KRT19, ENSCPOP00000028064, ENSCPOP00000028528, KRT84
Response to hydrostatic pressure, and Golgi to plasma membrane CFTR protein transport: Krt8, Krt18, KRT7, KRT19, ENSCPOP00000028064
ARF7 effector protein, C-terminal, and ATF-interacting protein binding domain: SETDB1, H0V482_CAVPO, ARL14EP, ATF7IP, ARL14EPL
B-Box C-terminal domain, and KRAB domain superfamily: H0V4A5_CAVPO, Znf558, MZF1, TRIM33, TRIM24, SMARCAD1, ZNF606, Znf10, ENSCPOP00000026222, ZFP90, ZNF202, ENSCPOP00000029386
B-Box C-terminal domain, and Histone H4 deacetylation: H0V4A5_CAVPO, TRIM33, TRIM24, SMARCAD1, Znf10
